IMP biosynthesis via de novo pathway in Phoenix dactylifera

Class: Purine metabolism. Proteins placed by automatic annotation (unreviewed entries).

Sub-pathway: IMP from 5-formamido-1-(5-phospho-D-ribosyl)imidazole-4-carboxamide
Step 1 of 1: IMP cyclohydrolase (EC 3.5.4.10); phosphoribosylaminoimidazolecarboxamide formyltransferase (EC 2.1.2.3). Genes: LOC120108204 (A0A8B8ZTU8), LOC103699149 (A0A8B8ZUU7)
  IMP + H2O = 5-formamido-1-(5-phospho-D-ribosyl)imidazole-4-carboxamide [RHEA:18445]
  (6R)-10-formyltetrahydrofolate + 5-amino-1-(5-phospho-beta-D-ribosyl)imidazole-4-carboxamide = 5-formamido-1-(5-phospho-D-ribosyl)imidazole-4-carboxamide + (6S)-5,6,7,8-tetrahydrofolate [RHEA:22192]

Sub-pathway: N(1)-(5-phospho-D-ribosyl)glycinamide from 5-phospho-alpha-D-ribose 1-diphosphate
Step 1 of 2: amidophosphoribosyltransferase (EC 2.4.2.14). Genes: LOC103702738 (A0A8B7BQW7), LOC103711295 (A0A8B7CB91)
  5-phospho-beta-D-ribosylamine + L-glutamate + diphosphate = 5-phospho-alpha-D-ribose 1-diphosphate + L-glutamine + H2O [RHEA:14905]
Step 2 of 2: phosphoribosylamine--glycine ligase (EC 6.3.4.13). Genes: LOC103704806 (A0A8B9B014)
  5-phospho-beta-D-ribosylamine + glycine + ATP = N(1)-(5-phospho-beta-D-ribosyl)glycinamide + ADP + phosphate + H(+) [RHEA:17453]

Sub-pathway: N(2)-formyl-N(1)-(5-phospho-D-ribosyl)glycinamide from N(1)-(5-phospho-D-ribosyl)glycinamide (10-formyl THF route)
Step 1 of 1: phosphoribosylglycinamide formyltransferase 1 (EC 2.1.2.2). Genes: LOC103714020 (A0A8B9A8N3)
  N(1)-(5-phospho-beta-D-ribosyl)glycinamide + (6R)-10-formyltetrahydrofolate = N(2)-formyl-N(1)-(5-phospho-beta-D-ribosyl)glycinamide + (6S)-5,6,7,8-tetrahydrofolate + H(+) [RHEA:15053]

Sub-pathway: 5-amino-1-(5-phospho-D-ribosyl)imidazole from N(2)-formyl-N(1)-(5-phospho-D-ribosyl)glycinamide
Step 1 of 2: phosphoribosylformylglycinamidine synthase (EC 6.3.5.3). Genes: LOC103701602 (A0A8B7BN49), LOC120108497 (A0A8B8ZUR0)
  N(2)-formyl-N(1)-(5-phospho-beta-D-ribosyl)glycinamide + L-glutamine + ATP + H2O = 2-formamido-N(1)-(5-O-phospho-beta-D-ribosyl)acetamidine + L-glutamate + ADP + phosphate + H(+) [RHEA:17129]
Step 2 of 2: phosphoribosylformylglycinamidine cyclo-ligase (EC 6.3.3.1). Genes: LOC103697006 (A0A8B7BI14), LOC120108365 (A0A8B8ZUC5)
  2-formamido-N(1)-(5-O-phospho-beta-D-ribosyl)acetamidine + ATP = 5-amino-1-(5-phospho-beta-D-ribosyl)imidazole + ADP + phosphate + H(+) [RHEA:23032]

Sub-pathway: 5-amino-1-(5-phospho-D-ribosyl)imidazole-4-carboxylate from 5-amino-1-(5-phospho-D-ribosyl)imidazole (carboxylase route)
Step 1 of 1: phosphoribosylaminoimidazole carboxylase (EC 4.1.1.21). Genes: LOC103708454 (A0A8B7C4H1)
  5-amino-1-(5-phospho-D-ribosyl)imidazole-4-carboxylate + H(+) = 5-amino-1-(5-phospho-beta-D-ribosyl)imidazole + CO2 [RHEA:10792]

Sub-pathway: 5-amino-1-(5-phospho-D-ribosyl)imidazole-4-carboxamide from 5-amino-1-(5-phospho-D-ribosyl)imidazole-4-carboxylate
Step 1 of 2: phosphoribosylaminoimidazolesuccinocarboxamide synthase (EC 6.3.2.6). Genes: LOC103719087 (A0A8B7CU16)
  5-amino-1-(5-phospho-D-ribosyl)imidazole-4-carboxylate + L-aspartate + ATP = (2S)-2-[5-amino-1-(5-phospho-beta-D-ribosyl)imidazole-4-carboxamido]succinate + ADP + phosphate + 2 H(+) [RHEA:22628]
Step 2 of 2: adenylosuccinate lyase (EC 4.3.2.2). Genes: LOC103701015 (A0A8B7BLR2)
  (2S)-2-[5-amino-1-(5-phospho-beta-D-ribosyl)imidazole-4-carboxamido]succinate = 5-amino-1-(5-phospho-beta-D-ribosyl)imidazole-4-carboxamide + fumarate [RHEA:23920]
  N(6)-(1,2-dicarboxyethyl)-AMP = fumarate + AMP [RHEA:16853]

Not placed at a step:
Other members. Genes: LOC120108248 (A0A8B8ZU03)
